cokagem C.okamuranus carotenoid curated: urate conversion to allantoin I
Organism: Cladosiphon okamuranus
3 reactions and 5 genes.

1. factor-independent urate hydroxylase (URATE-OXIDASE-RXN)
   urate + oxygen + H2O → (S)-5-hydroxyisourate + hydrogen peroxide  (cytosol)
   Genes: (g13107.t1) or (g11703.t1)

2. 5-hydroxyisourate hydrolase (3.5.2.17-RXN)
   (S)-5-hydroxyisourate + H2O → H+ + (S)-2-oxo-4-hydroxy-4-carboxy-5-ureidoimidazoline  (cytosol)
   Genes: (g18343.t2) or (g18343.t1) or (g13008.t1)

3. 5-hydroxy-2-oxo-4-ureido-2,5-dihydro-1H imidazole-5-carboxylate decarboxylase (RXN-6201)
   H+ + (S)-2-oxo-4-hydroxy-4-carboxy-5-ureidoimidazoline → (S)-(+)-allantoin + CO2  (cytosol)
   Genes: (g18343.t2) or (g18343.t1)

Genes: g18343.t2, g18343.t1, g13008.t1, g13107.t1, g11703.t1